AMP biosynthesis via salvage pathway in Candidatus Annandia adelgestsuga

Class: Purine metabolism. Proteins placed by automatic annotation (unreviewed entries).

Sub-pathway: AMP from ADP
Step 1 of 1: adenylate kinase (EC 2.7.4.3). Genes: adk (C3B56_00276, A0A3S9J7T8)
  AMP + ATP = 2 ADP [RHEA:12973]
